# Tlr10
Organism: Rattus norvegicus (translated from human by orthology)
Evidence: text mining, prediction, high-throughput screens or automatic expansion of pathway diagrams; not curated as such by hand
Identifier: A0A8I6AFM9

Text-mined or predicted regulation:
1. Transcription factors without a cited paper, each regulates transcription of Tlr10: A0A0G2JXN7, A6JIQ4, Batf, Bcl11a, Cebpb, E2f6, Ebf1, Ep300, Jund, Mef2a, Mef2c, Nfkb1, Pax5, Six5, Smarcc1, Smc3, Sp1, Spi1, Tbp, Tcf12, Tfap2a, Tfap2c, Wrnip1, Yy1 [ENCODE-distal]; A0A8I5ZMQ8 [ENCODE-distal, PAZAR, DoRothEA confidence D]; Rad21 [ENCODE-distal, ENCODE-proximal]